One subsystem of AGORA2 Enterococcus gallinarum ERR2221342, a genome-scale metabolic model of Enterococcus gallinarum ERR2221342, version 2.01: 11 reactions and 18 genes.

- D-Fructose 1-phosphate <=> Dihydroxyacetone phosphate + D-Glyceraldehyde in the cytosol. D-Fructose 1-Phosphate D-Glyceraldehyde-3-Phosphate-Lyase (EC 4.1.2.13), encoded by ERR2221342.contigs.RAST.CDS.3118 or ERR2221342.contigs.RAST.CDS.982 or ERR2221342.contigs.RAST.CDS.2105 or ERR2221342.contigs.RAST.CDS.2025 or ERR2221342.contigs.RAST.CDS.681.
- ATP + D-Mannose => ADP + proton + D-Mannose 6-phosphate in the cytosol. Hexokinase (D-Mannose:ATP) (EC 2.7.1.1, 2.7.1.7), no gene assigned.
- D-Mannose 6-phosphate <=> D-Fructose 6-phosphate in the cytosol. Mannose-6-Phosphate Isomerase (EC 5.3.1.8), encoded by ERR2221342.contigs.RAST.CDS.2308 or ERR2221342.contigs.RAST.CDS.2060.
- D-Fructose 6-phosphate + hydrogenphosphate => Acetyl phosphate + D-Erythrose 4-phosphate + Water in the cytosol. D-Fructose-6-phosphate D-erythrose-4-phosphate-lyase (EC 4.1.2.22), encoded by ERR2221342.contigs.RAST.CDS.2337.
- D-Mannitol 1-phosphate + Nicotinamide adenine dinucleotide <=> D-Fructose 6-phosphate + proton + Nicotinamide adenine dinucleotide - reduced in the cytosol. mannitol-1-phosphate 5-dehydrogenase (EC 1.1.1.17), encoded by ERR2221342.contigs.RAST.CDS.1886.
- D-Mannose 1-phosphate <=> D-Mannose 6-phosphate in the cytosol. Phosphomannomutase (EC 5.4.2.8), encoded by ERR2221342.contigs.RAST.CDS.807 or ERR2221342.contigs.RAST.CDS.3147.
- Water + mannotriose (beta-1,4) <=> D-Galactose + Melibiose in the cytosol. Alpha-galactosidase (EC 3.2.1.22), encoded by ERR2221342.contigs.RAST.CDS.1210 or ERR2221342.contigs.RAST.CDS.1145.
- ATP [cytosol] + Water [cytosol] + D-Turanose [extracellular space] => ADP [cytosol] + proton [cytosol] + hydrogenphosphate [cytosol] + D-Turanose [cytosol]. D-Turanose transport via ABC system, no gene assigned.
- Water + D-Turanose => D-Fructose + D-glucose in the cytosol. D-Turanose degradation, no gene assigned.
- ATP + D-Fructose => ADP + D-Fructose 6-phosphate + proton in the cytosol. Hexokinase (D-Fructose:ATP) (EC 2.7.1.1, 2.7.1.4), encoded by ERR2221342.contigs.RAST.CDS.1165 or ERR2221342.contigs.RAST.CDS.972 or ERR2221342.contigs.RAST.CDS.3006.
- D-glucose <=> D-Fructose in the cytosol. xylose isomerase (EC 5.3.1.5), encoded by ERR2221342.contigs.RAST.CDS.3019 or ERR2221342.contigs.RAST.CDS.2341.

Genes: ERR2221342.contigs.RAST.CDS.2337, ERR2221342.contigs.RAST.CDS.3118, ERR2221342.contigs.RAST.CDS.982, ERR2221342.contigs.RAST.CDS.2105, ERR2221342.contigs.RAST.CDS.2025, ERR2221342.contigs.RAST.CDS.681, ERR2221342.contigs.RAST.CDS.1165, ERR2221342.contigs.RAST.CDS.972, ERR2221342.contigs.RAST.CDS.3006, ERR2221342.contigs.RAST.CDS.1886, ERR2221342.contigs.RAST.CDS.2308, ERR2221342.contigs.RAST.CDS.2060, ERR2221342.contigs.RAST.CDS.1210, ERR2221342.contigs.RAST.CDS.1145, ERR2221342.contigs.RAST.CDS.807, ERR2221342.contigs.RAST.CDS.3147, ERR2221342.contigs.RAST.CDS.3019, ERR2221342.contigs.RAST.CDS.2341

Subsystem: Fructose and mannose metabolism